# Protein modification > targeting peptide maturation > endomembrane system > SPC endoplasmic signal peptidase complex > component SPCs3

Organism: Lolium perenne
Source: MapMan bin assignment (PLAZA 5.0)

Genes assigned to this bin (1):
- V3.Lp_chr3_0G5160

Identifier: 18.11.1.1.4
Parent bin: Protein modification > targeting peptide maturation > endomembrane system > SPC endoplasmic signal peptidase complex
